Methionine Metabolism in Mycobacterium kubicae CIP 106428
Subsystem of EMBL GEMs Mycobacterium kubicae CIP 106428, a genome-scale metabolic model of Mycobacterium kubicae CIP 106428. It holds 17 reactions and 15 genes.
The model file names no subsystems; reactions are grouped by the subsystem or pathway that their identifiers have in BiGG, VMH, KEGG or MetaCyc, so a group may be only a fragment of its pathway.

- Acetyl-CoA + L-Homoserine <-> CoA + O Acetyl L homoserine in the cytosol. Homoserine O trans acetylase (EC 2.3.1.31), encoded by WP_085073762.1.
- Hydrogen sulfide + O Acetyl L homoserine -> Acetate + H+ + L-Homocysteine in the cytosol. O acetylhomoserine  thiol  lyase (EC 2.5.1.49), no gene assigned.
- S-Adenosyl-L-homocysteine + H2O <-> Adenosine + L-Homocysteine in the cytosol. Adenosylhomocysteinase (EC 3.3.1.1), encoded by WP_068029063.1.
- L-Homocysteine + L-Serine -> L-Cystathionine + H2O in the cytosol. Cystathionine beta synthase (EC 4.2.1.22), encoded by WP_068021819.1.
- L-Cystathionine + H2O -> L-Homocysteine + Ammonium + Pyruvate in the cytosol. Cystathionine b-lyase (EC 4.4.1.8), encoded by WP_085073763.1 or WP_085074606.1.
- S-Adenosyl-L-methionine + L-Homocysteine -> S-Adenosyl-L-homocysteine + H+ + L-Methionine in the cytosol. Homocysteine S-methyltransferase (EC 2.1.1.10), encoded by WP_085073389.1 or WP_085075029.1.
- S-Adenosyl-L-homocysteine + H2O -> Adenine + S-Ribosyl-L-homocysteine in the cytosol. S-adenosylhomocysteine nucleosidase (EC 3.2.2.9), encoded by WP_085073850.1.
- S-Adenosyl-L-methionine + Cytosine <-> S-Adenosyl-L-homocysteine + H+ + 5-Methylcytosine in the cytosol. Cytosine 5 methyltransferase (EC 2.1.1.37), no gene assigned.
- ATP + H2O + L-Methionine -> S-Adenosyl-L-methionine + Phosphate + Diphosphate in the cytosol. Methionine adenosyltransferase (EC 2.5.1.6), encoded by WP_068031672.1.
- Hydrogen peroxide + L-Methionine -> H2O + L-Methionine Sulfoxide in the cytosol. Methionine oxidation (spontaneous), spontaneous (no gene).
- L-Methionine Sulfoxide + Reduced thioredoxin -> H2O + L-Methionine + Oxidized thioredoxin in the cytosol. L-methionine-S-oxide reductase (EC 1.8.4.14), encoded by WP_085073943.1.
- Hydrogen peroxide + L-Methionine -> H2O + L-methionine-R-sulfoxide in the cytosol. Methionine oxidation 2 (spontaneous), spontaneous (no gene).
- L-methionine-R-sulfoxide + Reduced thioredoxin -> H2O + L-Methionine + Oxidized thioredoxin in the cytosol. L-methionine-R-sulfoxide reductase (EC 1.8.4.14), encoded by WP_085073201.1.
- 5-Methyltetrahydrofolate + L-Homocysteine -> H+ + L-Methionine + 5,6,7,8-Tetrahydrofolate in the cytosol. Methionine synthase (EC 2.1.1.13), encoded by WP_085075433.1 or WP_085075483.1.
- L-Homoserine + Succinyl-CoA -> CoA + O-Succinyl-L-homoserine in the cytosol. Homoserine O-succinyltransferase (EC 2.3.1.46), no gene assigned.
- L-Cysteine + O-Succinyl-L-homoserine -> L-Cystathionine + H+ + Succinate in the cytosol. O-succinylhomoserine lyase (L-cysteine) (EC 2.5.1.48), encoded by WP_068159839.1 and WP_085073980.1.
- H2O + O-Succinyl-L-homoserine -> 2-Oxobutanoate + H+ + Ammonium + Succinate in the cytosol. O succinylhomoserine lyase  elimination   reversible (EC 4.2.99.9), encoded by WP_068159839.1 and WP_085073980.1.

Genes: WP_068029063.1, WP_085073850.1, WP_085073763.1, WP_085074606.1, WP_068021819.1, WP_085073389.1, WP_085075029.1, WP_085073762.1, WP_068031672.1, WP_085075433.1, WP_085075483.1, WP_085073943.1, WP_085073201.1, WP_068159839.1, WP_085073980.1